Pathway: Teichoic acid biosynthesis - Marinagarivorans cellulosilyticus
KEGG pathway marq00552
Organism: Marinagarivorans cellulosilyticus (Prokaryotes > Bacteria > other Gammaproteobacteria > Marinagarivorans)
Projected from a reference pathway through KEGG orthologs, so not all of it need apply to this organism.
Only part of this genome's gene assignments is listed here.
Class: Metabolism > Glycan biosynthesis and metabolism

Teichoic acids (TAs) are a class of cell surface glycopolymers found in the cell wall of Gram-positive bacteria. They are anionic polymers consisting of glycerol phosphate (GroP) or ribitol phosphate (RboP) repeat units linked by phosphodiester bonds. There are two types of teichoic acids: wall teichoic acid (WTA), which is attached to peptidoglycan by a disaccharide linkage unit, and lipoteichoic acid (LTA), which is attached to the plasma membrane by the Glc-DAG anchor. The repat units of both WTA and LTA may further be modified by glycosyl residues and/or D-alanine esters, generating structural variations.

Reactions:
  di-trans,poly-cis-Undecaprenyl diphosphate => di-trans,poly-cis-Undecaprenyl phosphate. di-trans,poly-cis-Undecaprenyl diphosphate + H2O <=> di-trans,poly-cis-Undecaprenyl phosphate + Orthophosphate (R05627, EC 3.6.1.27). Catalysed by undecaprenyl-diphosphatase: MARGE09_P2701; undecaprenyl-diphosphatase: MARGE09_P3340, MARGE09_P3934.
  UDP-N-acetyl-D-glucosamine + di-trans,poly-cis-Undecaprenyl phosphate => N-Acetyl-alpha-D-glucosaminyl-diphospho-ditrans,octacis-undecaprenol. UDP-N-acetyl-D-glucosamine + di-trans,poly-cis-Undecaprenyl phosphate <=> N-Acetyl-alpha-D-glucosaminyl-diphospho-ditrans,octacis-undecaprenol + UMP (R12859, EC 2.7.8.33). Catalysed by UDP-GlcNAc:undecaprenyl-phosphate/decaprenyl-phosphate GlcNAc-1-phosphate transferase: MARGE09_P2522.
  UDP-N-acetyl-alpha-D-glucosamine => UDP-2-acetamido-4-dehydro-2,6-dideoxyglucose. UDP-N-acetyl-alpha-D-glucosamine <=> UDP-2-acetamido-4-dehydro-2,6-dideoxyglucose + H2O (R10266, EC 4.2.1.135). Catalysed by UDP-N-acetylglucosamine 4,6-dehydratase: MARGE09_P1213.
